One subsystem of 2763672.3 (emmamglass/ProbioticsAndWomensHealth), a genome-scale metabolic model of Simiaoa sunii: 14 reactions and 15 genes.
The model file names no subsystems; reactions are grouped by the subsystem or pathway that their identifiers have in BiGG, VMH, KEGG or MetaCyc, so a group may be only a fragment of its pathway.
Gene identifiers with a prefix, such as cbol:CGC65_10850, appear to be sequence matches in KEGG and can belong to other species.

1. NAD diphosphatase, EC 3.6.1.22, 3.6.1.9
   H2O + NAD → AMP + 2 H+ + Nicotinamide ribonucleotide  (cytosol)
   Genes: cbol:CGC65_10850 or cno:NT01CX_0807

2. Nicotinamide ribonucleotide phosphohydrolase, EC 3.1.3.5
   Nicotinamide ribonucleotide + H2O ⇌ N-Ribosylnicotinamide + Phosphate  (cytosol)
   Genes: bih:BIP78_1623

3. ATP:N-ribosylnicotinamide 5'-phosphotransferase, EC 2.7.1.22
   ATP + N-Ribosylnicotinamide ⇌ ADP + H+ + Nicotinamide ribonucleotide  (cytosol)
   Genes: bagr:BA6348_21110

4. Atp:Nicotinamide-Nucleotide Adenylyltransferase, Nucleus, EC 2.7.7.1, 2.7.7.18
   ATP + Nicotinamide ribonucleotide ⇌ NAD + PPi  (cytosol)
   Genes: elj:ELUMI_v1c05720 or bagr:BA6348_21110 or bfi:CIY_18840 or rgn:RGna_03145 or mul:MUL_3692

5. Nicotinamide-D-ribonucleotide amidohydrolase, EC 3.5.1.42
   H2O + Nicotinamide ribonucleotide ⇌ NH3 + Nicotinate ribonucleotide  (cytosol)
   Genes: byl:A4V09_07840

6. Nicotinate D-ribonucleotide phosphohydrolase, EC 3.1.3.5
   Nicotinate ribonucleotide + H2O → Nicotinate D-ribonucleoside + Phosphate  (cytosol)
   Genes: bih:BIP78_1623

7. Nicotinate D-ribonucleoside:orthophosphate ribosyltransferase, EC 2.4.2.1
   Nicotinate D-ribonucleoside + Phosphate ⇌ H+ + Niacin + Ribose 1-phosphate  (cytosol)
   Genes: bhu:bhn_I1293

8. Nicotinamidase, EC 3.5.1.19, 3.5.1.4
   Nicotinamide + H2O ⇌ Niacin + NH3  (cytosol)
   Genes: ert:EUR_27250

9. Nicotinate Phosphoribosyltransferase, EC 2.4.2.11
   PPi + Nicotinate ribonucleotide ⇌ PRPP + Niacin  (cytosol)
   Genes: aaxa:NCTC10138_01451 or coo:CCU_20290

10. N-Ribosylnicotinamide:orthophosphate ribosyltransferase, EC 2.4.2.1
   Phosphate + N-Ribosylnicotinamide ⇌ H+ + Nicotinamide + Ribose 1-phosphate  (cytosol)
   Genes: bhu:bhn_I1293

11. Atp:Nicotinamide-Nucleotide Adenylyltransferase, Nucleus, EC 2.7.7.1, 2.7.7.18
   ATP + Nicotinate ribonucleotide → PPi + Deamido-NAD  (cytosol)
   Genes: elj:ELUMI_v1c05720 or bagr:BA6348_21110 or bfi:CIY_18840 or rgn:RGna_03145 or mul:MUL_3692

12. Nad(+) Synthase (Glutamine-Hydrolysing), EC 6.3.5.1
   Deamido-NAD + H2O + ATP + L-Glutamine → NAD + PPi + AMP + L-Glutamate + 2 H+  (cytosol)
   Genes: rho:RHOM_04490

13. Deamino-NAD+ nucleotidohydrolase, EC 3.6.1.22, 3.6.1.9
   H2O + Deamido-NAD ⇌ AMP + 2 H+ + Nicotinate ribonucleotide  (cytosol)
   Genes: cbol:CGC65_10850 or cno:NT01CX_0807

14. Rxnbwi-19.X, EC 2.7.1.23
   ATP + NAD ⇌ NADP + ADP + H+  (cytosol)
   Genes: bpb:bpr_I0985

Subsystem: Nicotinate and nicotinamide metabolism